# One carbon pool by folate - Neomoorella carbonis
KEGG pathway ncj00670
Organism: Neomoorella carbonis (Prokaryotes > Bacteria > Clostridia > Neomoorella)
Derived from the reference map by orthology, which does not show that the pathway is active here.
Only part of this genome's gene assignments is listed here.
Class: Metabolism > Metabolism of cofactors and vitamins

C1-unit interconversion, prokaryotes (module M00140, complete in this genome):
1) Tetrahydrofolate <=> 5,10-Methylenetetrahydrofolate. 5,10-Methylenetetrahydrofolate + Glycine + H2O <=> Tetrahydrofolate + L-Serine (R00945, EC 2.1.2.1). Catalysed by glycine hydroxymethyltransferase: glyA (MCACP_26940).
2) 5,10-Methylenetetrahydrofolate <=> 5,10-Methenyltetrahydrofolate. 5,10-Methylenetetrahydrofolate + NADP+ <=> 5,10-Methenyltetrahydrofolate + NADPH (R01220, EC 1.5.1.5). Catalysed by methylenetetrahydrofolate dehydrogenase (NADP+) / methenyltetrahydrofolate cyclohydrolase: folD (MCACP_16670).
3) 5,10-Methenyltetrahydrofolate <=> 10-Formyltetrahydrofolate. 5,10-Methenyltetrahydrofolate + H2O <=> 10-Formyltetrahydrofolate + H+ (R01655, EC 3.5.4.9). Catalysed by methylenetetrahydrofolate dehydrogenase (NADP+) / methenyltetrahydrofolate cyclohydrolase: folD.
4) 10-Formyltetrahydrofolate <=> Tetrahydrofolate. Tetrahydrofolate + Formate + ATP <=> ADP + Orthophosphate + 10-Formyltetrahydrofolate (R00943, EC 6.3.4.3). Catalysed by formate--tetrahydrofolate ligase: fhs (MCACP_01330).

Methionine degradation (module M00035, partly present):
1) L-Methionine => S-Adenosyl-L-methionine. Orthophosphate + Diphosphate + S-Adenosyl-L-methionine <=> ATP + L-Methionine + H2O (R00177, EC 2.5.1.6). Catalysed by S-adenosylmethionine synthetase: metK (MCACP_09370).
2) S-Adenosyl-L-methionine => S-Adenosyl-L-homocysteine. Reaction R04858.
3) S-Adenosyl-L-homocysteine => L-Homocysteine. S-Adenosyl-L-homocysteine + H2O <=> Adenosine + L-Homocysteine (R00192, EC 3.13.2.1). Catalysed by adenosylhomocysteinase: ahcY (MCACP_05270).
4) L-Serine + L-Homocysteine => L-Cystathionine. Reaction R01290.

Further reactions:
* 5-Methyltetrahydrofolate <=> Tetrahydrofolate. 5-Methyltetrahydrofolate + L-Homocysteine <=> Tetrahydrofolate + L-Methionine (R00946, EC 2.1.1.13). Catalysed by 5-methyltetrahydrofolate--homocysteine methyltransferase: acsE_3 (MCACP_22930), acsE_4 (MCACP_23660).
* Tetrahydrofolate <=> 5-Methyltetrahydrofolate. 5-Methyltetrahydrofolate + Co(I) corrinoid protein + H+ <=> Methyl-Co(III) corrinoid protein + Tetrahydrofolate (R02289, EC 2.1.1.385). Catalysed by [methyl-Co(III) methoxylated-aromatic-compound-specific corrinoid protein]---tetrahydrofolate methyltransferase: acsE_2 (MCACP_21280).
* Tetrahydrofolate <=> 5,10-Methylenetetrahydrofolate. [Protein]-S8-aminomethyldihydrolipoyllysine + Tetrahydrofolate <=> Dihydrolipoylprotein + 5,10-Methylenetetrahydrofolate + Ammonia (R04125, EC 2.1.2.10). Catalysed by glycine cleavage system T protein (aminomethyltransferase): gcvT (MCACP_21380).
* 5,10-Methylenetetrahydrofolate <=> Tetrahydrofolate. 5,10-Methylenetetrahydrofolate + dUMP + NADPH + H+ <=> Tetrahydrofolate + dTMP + NADP+ (R06613, EC 2.1.1.148). Catalysed by thymidylate synthase (FAD): thyX (MCACP_27890).
* 5,10-Methylenetetrahydrofolate => 5-Methyltetrahydrofolate. 5-Methyltetrahydrofolate + NAD+ <=> 5,10-Methylenetetrahydrofolate + NADH + H+ (R07168, EC 1.5.1.54). Catalysed by methylenetetrahydrofolate reductase (NADH): metF (MCACP_13650).
* 5,10-Methenyltetrahydrofolate => Folinic acid. Folinic acid <=> 5,10-Methenyltetrahydrofolate + H2O (R02300, EC 2.1.2.10). Catalysed by glycine cleavage system T protein (aminomethyltransferase): gcvT.
* Folinic acid => 5,10-Methenyltetrahydrofolate. ATP + Folinic acid + H+ <=> ADP + Orthophosphate + 5,10-Methenyltetrahydrofolate (R02301, EC 6.3.3.2). Catalysed by 5-formyltetrahydrofolate cyclo-ligase: yqgN (MCACP_24220).
* 5,10-Methenyltetrahydrofolate => Tetrahydrofolate. 5'-Phosphoribosylglycinamide + 5,10-Methenyltetrahydrofolate + H2O <=> 5'-Phosphoribosyl-N-formylglycinamide + Tetrahydrofolate (R04326, EC 2.1.2.2). Catalysed by phosphoribosylglycinamide formyltransferase 1: purN (MCACP_22770).
* 10-Formyltetrahydrofolate <=> Tetrahydrofolate. 10-Formyltetrahydrofolate + 5'-Phosphoribosylglycinamide <=> Tetrahydrofolate + 5'-Phosphoribosyl-N-formylglycinamide (R04325, EC 2.1.2.2). Catalysed by phosphoribosylglycinamide formyltransferase 1: purN.
* 10-Formyltetrahydrofolate <=> Tetrahydrofolate. 10-Formyltetrahydrofolate + 1-(5'-Phosphoribosyl)-5-amino-4-imidazolecarboxamide <=> Tetrahydrofolate + 1-(5'-Phosphoribosyl)-5-formamido-4-imidazolecarboxamide (R04560, EC 2.1.2.3). Catalysed by phosphoribosylaminoimidazolecarboxamide formyltransferase / IMP cyclohydrolase: purH (MCACP_22760).

Other genes on the map:
* gcvPA (MCACP_21360): (GenBank) putative glycine dehydrogenase (decarboxylating) subunit 1 [K00282; EC 1.4.4.2]
* gcvPB (MCACP_21350): (GenBank) putative glycine dehydrogenase (decarboxylating) subunit 2 [K00283; EC 1.4.4.2]
* lpdG (MCACP_19570): (GenBank) Dihydrolipoyl dehydrogenase [K00382; EC 1.8.1.4]
* gcvH_1 (MCACP_21370): glycine cleavage system H protein [K02437]
* gcvH_2 (MCACP_24600): glycine cleavage system H protein [K02437]

Modules complete in this genome:
* C1-unit interconversion, prokaryotes (M00140)
* Glycine cleavage system (M00621)
